# Phytohormone action > gibberellin > modification and degradation

Organism: Olea europaea
Source: MapMan bin assignment (PLAZA 5.0)

Phytohormone action > gibberellin > modification and degradation > gibberellin modification enzyme (ELA) (3):
Oeu001368.1 Oeu064695.1 Oeu028024.1

Phytohormone action > gibberellin > modification and degradation > SAM-dependent carboxyl methyltransferase (GAMT) (1):
Oeu013112.1

Phytohormone action > gibberellin > modification and degradation > gibberellin 2-oxidase (Ga2-Ox) (13):
Oeu001304.1 Oeu002217.1 Oeu014223.1 Oeu019502.1 Oeu020016.1 Oeu030926.1 Oeu031272.1 Oeu034149.1 Oeu038050.1 Oeu044741.1 Oeu052367.1 Oeu052369.1 Oeu064064.1

Identifier: 11.6.3
Parent bin: Phytohormone action > gibberellin
Child terms with annotated genes: Phytohormone action > gibberellin > modification and degradation > gibberellin modification enzyme (ELA) (3); Phytohormone action > gibberellin > modification and degradation > SAM-dependent carboxyl methyltransferase (GAMT) (1); Phytohormone action > gibberellin > modification and degradation > gibberellin 2-oxidase (Ga2-Ox) (13)
